Glyoxylate cycle in Nitrincola tapanii

Class: Carbohydrate metabolism. Proteins placed by automatic annotation (unreviewed entries).

Sub-pathway: (S)-malate from isocitrate
Step 2 of 2: malate synthase (EC 2.3.3.9). Genes: glcB (E1H14_01250, A0A5A9WAD0)
  glyoxylate + acetyl-CoA + H2O = (S)-malate + CoA + H(+) [RHEA:18181]
